Psychrobacter_glaciei_S2_bc02_testmultiplegenomes (TheMEMOLab/SalmonMicrobialGenomeAtlas_SMGA): Fatty acid synthesis (part 2 of 2)
Organism: Psychrobacter glaciei
91 reactions and 35 genes.

reaction | equation | compartment | EC | gene rule | PMID
ACOAD6f: acyl-CoA dehydrogenase (tetradecanoyl-CoA) | FAD + Tetradecanoyl-CoA (n-C14:0CoA) ⇌ FADH2 + trans-Tetradec-2-enoyl-CoA | cytosol | 1.3.3.6, 1.3.8.7, 1.3.8.8 | Psychrobacter_glaciei_S2_bc02__testmultiplegenomes.RAST.CDS.1505 or Psychrobacter_glaciei_S2_bc02__testmultiplegenomes.RAST.CDS.146 or Psychrobacter_glaciei_S2_bc02__testmultiplegenomes.RAST.CDS.2017 or Psychrobacter_glaciei_S2_bc02__testmultiplegenomes.RAST.CDS.145 or Psychrobacter_glaciei_S2_bc02__testmultiplegenomes.RAST.CDS.907 or Psychrobacter_glaciei_S2_bc02__testmultiplegenomes.RAST.CDS.4 or Psychrobacter_glaciei_S2_bc02__testmultiplegenomes.RAST.CDS.2189 | -
ECOAH7: 3-hydroxyacyl-CoA dehydratase (3-hydroxyhexadecanoyl-CoA) | (S)-3-Hydroxyhexadecanoyl-CoA ⇌ H2O + trans-Hexadec-2-enoyl-CoA | cytosol | 4.2.1.17, 4.2.1.74 | (Psychrobacter_glaciei_S2_bc02__testmultiplegenomes.RAST.CDS.2542 or Psychrobacter_glaciei_S2_bc02__testmultiplegenomes.RAST.CDS.1981 or Psychrobacter_glaciei_S2_bc02__testmultiplegenomes.RAST.CDS.3075 or Psychrobacter_glaciei_S2_bc02__testmultiplegenomes.RAST.CDS.1637 or Psychrobacter_glaciei_S2_bc02__testmultiplegenomes.RAST.CDS.2543 or Psychrobacter_glaciei_S2_bc02__testmultiplegenomes.RAST.CDS.7 or Psychrobacter_glaciei_S2_bc02__testmultiplegenomes.RAST.CDS.1636) or Psychrobacter_glaciei_S2_bc02__testmultiplegenomes.RAST.CDS.54 | -
ACOAD7f: acyl-CoA dehydrogenase (hexadecanoyl-CoA) | FAD + Palmitoyl-CoA (n-C16:0CoA) ⇌ FADH2 + trans-Hexadec-2-enoyl-CoA | cytosol | 1.3.3.6, 1.3.8.7, 1.3.8.8 | Psychrobacter_glaciei_S2_bc02__testmultiplegenomes.RAST.CDS.1505 or Psychrobacter_glaciei_S2_bc02__testmultiplegenomes.RAST.CDS.2017 or Psychrobacter_glaciei_S2_bc02__testmultiplegenomes.RAST.CDS.146 or Psychrobacter_glaciei_S2_bc02__testmultiplegenomes.RAST.CDS.4 or Psychrobacter_glaciei_S2_bc02__testmultiplegenomes.RAST.CDS.2189 or Psychrobacter_glaciei_S2_bc02__testmultiplegenomes.RAST.CDS.907 or Psychrobacter_glaciei_S2_bc02__testmultiplegenomes.RAST.CDS.145 | -
ECOAH9: 2-Methylprop-2-enoyl-CoA (2-Methylbut-2-enoyl-CoA) | 2-methylcrotonoyl-CoA(4-) + H2O ⇌ (2S,3S)-3-hydroxy-2-methylbutanoyl-CoA(4-) | cytosol | - | (Psychrobacter_glaciei_S2_bc02__testmultiplegenomes.RAST.CDS.904 or Psychrobacter_glaciei_S2_bc02__testmultiplegenomes.RAST.CDS.905) or (Psychrobacter_glaciei_S2_bc02__testmultiplegenomes.RAST.CDS.1636 or Psychrobacter_glaciei_S2_bc02__testmultiplegenomes.RAST.CDS.7 or Psychrobacter_glaciei_S2_bc02__testmultiplegenomes.RAST.CDS.1637 or Psychrobacter_glaciei_S2_bc02__testmultiplegenomes.RAST.CDS.3075 or Psychrobacter_glaciei_S2_bc02__testmultiplegenomes.RAST.CDS.2543 or Psychrobacter_glaciei_S2_bc02__testmultiplegenomes.RAST.CDS.2542 or Psychrobacter_glaciei_S2_bc02__testmultiplegenomes.RAST.CDS.1981) | -
HACD9: 3-hydroxyacyl-CoA dehydrogenase (2-Methylacetoacetyl-CoA) | (2S,3S)-3-hydroxy-2-methylbutanoyl-CoA(4-) + NAD+ ⇌ 2-methylacetoacetyl-CoA(4-) + H+ + NADH | cytosol | 1.1.1.178, 1.1.1.35 | (Psychrobacter_glaciei_S2_bc02__testmultiplegenomes.RAST.CDS.904 or Psychrobacter_glaciei_S2_bc02__testmultiplegenomes.RAST.CDS.905) and (Psychrobacter_glaciei_S2_bc02__testmultiplegenomes.RAST.CDS.1636 or Psychrobacter_glaciei_S2_bc02__testmultiplegenomes.RAST.CDS.300 or Psychrobacter_glaciei_S2_bc02__testmultiplegenomes.RAST.CDS.7 or Psychrobacter_glaciei_S2_bc02__testmultiplegenomes.RAST.CDS.1637 or Psychrobacter_glaciei_S2_bc02__testmultiplegenomes.RAST.CDS.905 or Psychrobacter_glaciei_S2_bc02__testmultiplegenomes.RAST.CDS.904) | -
FACOAL140i: Fatty-Acid- Coenzyme A Ligase (Tetradecanoate) | ATP + CoA + tetradecanoate (n-C14:0) → AMP + Diphosphate + Tetradecanoyl-CoA (n-C14:0CoA) | cytosol | - | Psychrobacter_glaciei_S2_bc02__testmultiplegenomes.RAST.CDS.1550 or Psychrobacter_glaciei_S2_bc02__testmultiplegenomes.RAST.CDS.2286 or Psychrobacter_glaciei_S2_bc02__testmultiplegenomes.RAST.CDS.2228 or Psychrobacter_glaciei_S2_bc02__testmultiplegenomes.RAST.CDS.901 or Psychrobacter_glaciei_S2_bc02__testmultiplegenomes.RAST.CDS.151 or Psychrobacter_glaciei_S2_bc02__testmultiplegenomes.RAST.CDS.150 or Psychrobacter_glaciei_S2_bc02__testmultiplegenomes.RAST.CDS.902 or Psychrobacter_glaciei_S2_bc02__testmultiplegenomes.RAST.CDS.1551 | -
FACOAL160i: C160 Fatty Acid Activation | ATP + CoA + Hexadecanoate (n-C16:0) → AMP + Palmitoyl-CoA (n-C16:0CoA) + Diphosphate | cytosol | - | Psychrobacter_glaciei_S2_bc02__testmultiplegenomes.RAST.CDS.2228 or Psychrobacter_glaciei_S2_bc02__testmultiplegenomes.RAST.CDS.2286 or Psychrobacter_glaciei_S2_bc02__testmultiplegenomes.RAST.CDS.1550 or Psychrobacter_glaciei_S2_bc02__testmultiplegenomes.RAST.CDS.901 or Psychrobacter_glaciei_S2_bc02__testmultiplegenomes.RAST.CDS.151 or Psychrobacter_glaciei_S2_bc02__testmultiplegenomes.RAST.CDS.150 or Psychrobacter_glaciei_S2_bc02__testmultiplegenomes.RAST.CDS.902 or Psychrobacter_glaciei_S2_bc02__testmultiplegenomes.RAST.CDS.1551 | -
FACOAL161: Fatty-Acid- Coenzyme A Ligase (Hexadecenoate) | ATP + CoA + Hexadecenoate (n-C16:1) ⇌ AMP + Hexadecenoyl-CoA (n-C16:1CoA) + Diphosphate | cytosol | - | Psychrobacter_glaciei_S2_bc02__testmultiplegenomes.RAST.CDS.1551 or Psychrobacter_glaciei_S2_bc02__testmultiplegenomes.RAST.CDS.150 or Psychrobacter_glaciei_S2_bc02__testmultiplegenomes.RAST.CDS.902 or Psychrobacter_glaciei_S2_bc02__testmultiplegenomes.RAST.CDS.151 or Psychrobacter_glaciei_S2_bc02__testmultiplegenomes.RAST.CDS.2286 or Psychrobacter_glaciei_S2_bc02__testmultiplegenomes.RAST.CDS.2228 or Psychrobacter_glaciei_S2_bc02__testmultiplegenomes.RAST.CDS.1550 or Psychrobacter_glaciei_S2_bc02__testmultiplegenomes.RAST.CDS.901 | -
FACOAL180i: C180 Fatty Acid Activation | ATP + CoA + octadecanoate (n-C18:0) → AMP + Diphosphate + Stearoyl-CoA (n-C18:0CoA) | cytosol | - | Psychrobacter_glaciei_S2_bc02__testmultiplegenomes.RAST.CDS.1551 or Psychrobacter_glaciei_S2_bc02__testmultiplegenomes.RAST.CDS.150 or Psychrobacter_glaciei_S2_bc02__testmultiplegenomes.RAST.CDS.902 or Psychrobacter_glaciei_S2_bc02__testmultiplegenomes.RAST.CDS.151 or Psychrobacter_glaciei_S2_bc02__testmultiplegenomes.RAST.CDS.2228 or Psychrobacter_glaciei_S2_bc02__testmultiplegenomes.RAST.CDS.1550 or Psychrobacter_glaciei_S2_bc02__testmultiplegenomes.RAST.CDS.2286 or Psychrobacter_glaciei_S2_bc02__testmultiplegenomes.RAST.CDS.901 | -
FACOAL181i: C181 Fatty Acid Activation | ATP + CoA + octadecenoate (n-C18:1) → AMP + Octadecenoyl-CoA (n-C18:1CoA) + Diphosphate | cytosol | - | Psychrobacter_glaciei_S2_bc02__testmultiplegenomes.RAST.CDS.902 or Psychrobacter_glaciei_S2_bc02__testmultiplegenomes.RAST.CDS.150 or Psychrobacter_glaciei_S2_bc02__testmultiplegenomes.RAST.CDS.1551 or Psychrobacter_glaciei_S2_bc02__testmultiplegenomes.RAST.CDS.901 or Psychrobacter_glaciei_S2_bc02__testmultiplegenomes.RAST.CDS.1550 or Psychrobacter_glaciei_S2_bc02__testmultiplegenomes.RAST.CDS.2286 or Psychrobacter_glaciei_S2_bc02__testmultiplegenomes.RAST.CDS.2228 or Psychrobacter_glaciei_S2_bc02__testmultiplegenomes.RAST.CDS.151 | -
FACOALAI15: fatty-acid--CoA ligase (ANTEISO15) | ATP + CoA + Fatty acid (Anteiso-C15:0) ⇌ fa4coa,Anteiso-C15:0 CoA Anteisopentadecanoyl-CoA + AMP + Diphosphate | cytosol | - | Psychrobacter_glaciei_S2_bc02__testmultiplegenomes.RAST.CDS.150 or Psychrobacter_glaciei_S2_bc02__testmultiplegenomes.RAST.CDS.902 or Psychrobacter_glaciei_S2_bc02__testmultiplegenomes.RAST.CDS.1551 or Psychrobacter_glaciei_S2_bc02__testmultiplegenomes.RAST.CDS.901 or Psychrobacter_glaciei_S2_bc02__testmultiplegenomes.RAST.CDS.2286 or Psychrobacter_glaciei_S2_bc02__testmultiplegenomes.RAST.CDS.1550 or Psychrobacter_glaciei_S2_bc02__testmultiplegenomes.RAST.CDS.2228 or Psychrobacter_glaciei_S2_bc02__testmultiplegenomes.RAST.CDS.151 | -
FACOALAI17: fatty-acid--CoA ligase (ANTEISO17) | ATP + CoA + Fatty acid (Anteiso-C17:0) ⇌ fa12coa,Anteiso-C17:0 CoA Anteisoheptadecanoyl-CoA + AMP + Diphosphate | cytosol | - | Psychrobacter_glaciei_S2_bc02__testmultiplegenomes.RAST.CDS.1551 or Psychrobacter_glaciei_S2_bc02__testmultiplegenomes.RAST.CDS.902 or Psychrobacter_glaciei_S2_bc02__testmultiplegenomes.RAST.CDS.150 or Psychrobacter_glaciei_S2_bc02__testmultiplegenomes.RAST.CDS.151 or Psychrobacter_glaciei_S2_bc02__testmultiplegenomes.RAST.CDS.1550 or Psychrobacter_glaciei_S2_bc02__testmultiplegenomes.RAST.CDS.2286 or Psychrobacter_glaciei_S2_bc02__testmultiplegenomes.RAST.CDS.2228 or Psychrobacter_glaciei_S2_bc02__testmultiplegenomes.RAST.CDS.901 | -
FACOALI14: fatty-acid--CoA ligase (ISO14) | ATP + CoA + Fatty acid (Iso-C14:0) ⇌ AMP + fa1coa,Iso-C14:0 CoA Isotetradecanoyl-CoA + Diphosphate | cytosol | - | Psychrobacter_glaciei_S2_bc02__testmultiplegenomes.RAST.CDS.901 or Psychrobacter_glaciei_S2_bc02__testmultiplegenomes.RAST.CDS.1550 or Psychrobacter_glaciei_S2_bc02__testmultiplegenomes.RAST.CDS.2286 or Psychrobacter_glaciei_S2_bc02__testmultiplegenomes.RAST.CDS.2228 or Psychrobacter_glaciei_S2_bc02__testmultiplegenomes.RAST.CDS.151 or Psychrobacter_glaciei_S2_bc02__testmultiplegenomes.RAST.CDS.150 or Psychrobacter_glaciei_S2_bc02__testmultiplegenomes.RAST.CDS.902 or Psychrobacter_glaciei_S2_bc02__testmultiplegenomes.RAST.CDS.1551 | -
FACOALI15: fatty-acid--CoA ligase (ISO15) | ATP + CoA + Fatty acid (Iso-C15:0) ⇌ AMP + fa3coa,Iso-C15:0 CoA Isopentadecanoyl-CoA + Diphosphate | cytosol | - | Psychrobacter_glaciei_S2_bc02__testmultiplegenomes.RAST.CDS.150 or Psychrobacter_glaciei_S2_bc02__testmultiplegenomes.RAST.CDS.902 or Psychrobacter_glaciei_S2_bc02__testmultiplegenomes.RAST.CDS.1551 or Psychrobacter_glaciei_S2_bc02__testmultiplegenomes.RAST.CDS.1550 or Psychrobacter_glaciei_S2_bc02__testmultiplegenomes.RAST.CDS.2286 or Psychrobacter_glaciei_S2_bc02__testmultiplegenomes.RAST.CDS.2228 or Psychrobacter_glaciei_S2_bc02__testmultiplegenomes.RAST.CDS.901 or Psychrobacter_glaciei_S2_bc02__testmultiplegenomes.RAST.CDS.151 | -
FACOALI16: fatty-acid--CoA ligase (ISO16) | ATP + CoA + Fatty acid (iso-C16:0) ⇌ AMP + fa6coa,Iso-C16:0 CoA Isohexadecanoyl-CoA + Diphosphate | cytosol | - | Psychrobacter_glaciei_S2_bc02__testmultiplegenomes.RAST.CDS.1550 or Psychrobacter_glaciei_S2_bc02__testmultiplegenomes.RAST.CDS.2286 or Psychrobacter_glaciei_S2_bc02__testmultiplegenomes.RAST.CDS.2228 or Psychrobacter_glaciei_S2_bc02__testmultiplegenomes.RAST.CDS.901 or Psychrobacter_glaciei_S2_bc02__testmultiplegenomes.RAST.CDS.151 or Psychrobacter_glaciei_S2_bc02__testmultiplegenomes.RAST.CDS.902 or Psychrobacter_glaciei_S2_bc02__testmultiplegenomes.RAST.CDS.150 or Psychrobacter_glaciei_S2_bc02__testmultiplegenomes.RAST.CDS.1551 | -
FACOALI17: fatty-acid--CoA ligase (ISO17) | ATP + CoA + Fatty acid (Iso-C17:0) ⇌ AMP + fa11coa, Iso-C17:0 CoA Isoheptadecanoyl-CoA + Diphosphate | cytosol | - | Psychrobacter_glaciei_S2_bc02__testmultiplegenomes.RAST.CDS.1551 or Psychrobacter_glaciei_S2_bc02__testmultiplegenomes.RAST.CDS.150 or Psychrobacter_glaciei_S2_bc02__testmultiplegenomes.RAST.CDS.902 or Psychrobacter_glaciei_S2_bc02__testmultiplegenomes.RAST.CDS.151 or Psychrobacter_glaciei_S2_bc02__testmultiplegenomes.RAST.CDS.2286 or Psychrobacter_glaciei_S2_bc02__testmultiplegenomes.RAST.CDS.2228 or Psychrobacter_glaciei_S2_bc02__testmultiplegenomes.RAST.CDS.1550 or Psychrobacter_glaciei_S2_bc02__testmultiplegenomes.RAST.CDS.901 | -
HACD1: 3-hydroxyacyl-CoA dehydrogenase (acetoacetyl-CoA) | Acetoacetyl-CoA + H+ + NADH ⇌ (S)-3-hydroxybutanoyl-CoA(4-) + NAD+ | cytosol | 1.1.1.35 | (Psychrobacter_glaciei_S2_bc02__testmultiplegenomes.RAST.CDS.904 or Psychrobacter_glaciei_S2_bc02__testmultiplegenomes.RAST.CDS.1637 or Psychrobacter_glaciei_S2_bc02__testmultiplegenomes.RAST.CDS.905 or Psychrobacter_glaciei_S2_bc02__testmultiplegenomes.RAST.CDS.7 or Psychrobacter_glaciei_S2_bc02__testmultiplegenomes.RAST.CDS.300 or Psychrobacter_glaciei_S2_bc02__testmultiplegenomes.RAST.CDS.1636) or (Psychrobacter_glaciei_S2_bc02__testmultiplegenomes.RAST.CDS.2543 or Psychrobacter_glaciei_S2_bc02__testmultiplegenomes.RAST.CDS.3075 or Psychrobacter_glaciei_S2_bc02__testmultiplegenomes.RAST.CDS.1637 or Psychrobacter_glaciei_S2_bc02__testmultiplegenomes.RAST.CDS.2542 or Psychrobacter_glaciei_S2_bc02__testmultiplegenomes.RAST.CDS.1981 or Psychrobacter_glaciei_S2_bc02__testmultiplegenomes.RAST.CDS.1636 or Psychrobacter_glaciei_S2_bc02__testmultiplegenomes.RAST.CDS.7) | -
ECOAH1: 3-hydroxyacyl-CoA dehydratase (3-hydroxybutanoyl-CoA) | (S)-3-hydroxybutanoyl-CoA(4-) ⇌ crotonoyl-CoA(4-) + H2O | cytosol | 4.2.1.150, 4.2.1.17, 4.2.1.55 | (Psychrobacter_glaciei_S2_bc02__testmultiplegenomes.RAST.CDS.2542 or Psychrobacter_glaciei_S2_bc02__testmultiplegenomes.RAST.CDS.1981 or Psychrobacter_glaciei_S2_bc02__testmultiplegenomes.RAST.CDS.1637 or Psychrobacter_glaciei_S2_bc02__testmultiplegenomes.RAST.CDS.3075 or Psychrobacter_glaciei_S2_bc02__testmultiplegenomes.RAST.CDS.2543 or Psychrobacter_glaciei_S2_bc02__testmultiplegenomes.RAST.CDS.7 or Psychrobacter_glaciei_S2_bc02__testmultiplegenomes.RAST.CDS.1636) or Psychrobacter_glaciei_S2_bc02__testmultiplegenomes.RAST.CDS.54 | -
HACD2: 3-hydroxyacyl-CoA dehydrogenase (3-oxohexanoyl-CoA) | 3-Oxohexanoyl-CoA + H+ + NADH ⇌ (S)-3-Hydroxyhexanoyl-CoA + NAD+ | cytosol | 1.1.1.211, 1.1.1.35 | Psychrobacter_glaciei_S2_bc02__testmultiplegenomes.RAST.CDS.904 or Psychrobacter_glaciei_S2_bc02__testmultiplegenomes.RAST.CDS.905 or Psychrobacter_glaciei_S2_bc02__testmultiplegenomes.RAST.CDS.1637 or Psychrobacter_glaciei_S2_bc02__testmultiplegenomes.RAST.CDS.7 or Psychrobacter_glaciei_S2_bc02__testmultiplegenomes.RAST.CDS.300 or Psychrobacter_glaciei_S2_bc02__testmultiplegenomes.RAST.CDS.1636 | -
HADPCOADH3: 3-hydroxyadipyl-CoA dehydrogenase (NADH) | (3S)-3-Hydroxyadipyl-CoA + NAD+ → H+ + NADH + 3-Oxoadipyl-CoA | cytosol | 1.1.1.157, 1.1.1.35 | (Psychrobacter_glaciei_S2_bc02__testmultiplegenomes.RAST.CDS.7 or Psychrobacter_glaciei_S2_bc02__testmultiplegenomes.RAST.CDS.1636 or Psychrobacter_glaciei_S2_bc02__testmultiplegenomes.RAST.CDS.300 or Psychrobacter_glaciei_S2_bc02__testmultiplegenomes.RAST.CDS.904 or Psychrobacter_glaciei_S2_bc02__testmultiplegenomes.RAST.CDS.905 or Psychrobacter_glaciei_S2_bc02__testmultiplegenomes.RAST.CDS.1637) and (Psychrobacter_glaciei_S2_bc02__testmultiplegenomes.RAST.CDS.904 or Psychrobacter_glaciei_S2_bc02__testmultiplegenomes.RAST.CDS.905) | -
KAS14: beta-ketoacyl-ACP synthase | Acetyl-ACP + H+ + Malonyl-[acyl-carrier protein] → acyl carrier protein + Acetoacetyl-ACP + CO2 | cytosol | 2.3.1.-, 2.3.1.179, 2.3.1.180 | Psychrobacter_glaciei_S2_bc02__testmultiplegenomes.RAST.CDS.1596 or (Psychrobacter_glaciei_S2_bc02__testmultiplegenomes.RAST.CDS.1694 or Psychrobacter_glaciei_S2_bc02__testmultiplegenomes.RAST.CDS.1693) | -
3OAR40: 3-oxoacyl-[acyl-carrier-protein] reductase (n-C4:0) | Acetoacetyl-ACP + H+ + NADPH ⇌ (3R)-3-Hydroxyacyl-[acyl-carrier protein] + NADP+ | cytosol | 1.1.1.100 | Psychrobacter_glaciei_S2_bc02__testmultiplegenomes.RAST.CDS.2748 | -
3HAD40: 3-hydroxyacyl-[acyl-carrier-protein] dehydratase (n-C4:0) | (3R)-3-Hydroxyacyl-[acyl-carrier protein] → But-2-enoyl-[acyl-carrier protein] + H2O | cytosol | 4.2.1.58 | Psychrobacter_glaciei_S2_bc02__testmultiplegenomes.RAST.CDS.1113 or Psychrobacter_glaciei_S2_bc02__testmultiplegenomes.RAST.CDS.1112 | -
EAR40x: enoyl-[acyl-carrier-protein] reductase (NADH) (n-C4:0) | But-2-enoyl-[acyl-carrier protein] + H+ + NADH → Butyryl-ACP (n-C4:0ACP) + NAD+ | cytosol | 2.3.1.- | Psychrobacter_glaciei_S2_bc02__testmultiplegenomes.RAST.CDS.619 | -
3OAS60: 3-oxoacyl-[acyl-carrier-protein] synthase (n-C6:0) | Butyryl-ACP (n-C4:0ACP) + H+ + Malonyl-[acyl-carrier protein] → 3-Oxohexanoyl-[acyl-carrier protein] + acyl carrier protein + CO2 | cytosol | 2.3.1.86 | Psychrobacter_glaciei_S2_bc02__testmultiplegenomes.RAST.CDS.1596 or (Psychrobacter_glaciei_S2_bc02__testmultiplegenomes.RAST.CDS.1693 or Psychrobacter_glaciei_S2_bc02__testmultiplegenomes.RAST.CDS.1694) | -
3OAR60: 3-oxoacyl-[acyl-carrier-protein] reductase (n-C6:0) | 3-Oxohexanoyl-[acyl-carrier protein] + H+ + NADPH ⇌ (R)-3-Hydroxyhexanoyl-[acyl-carrier protein] + NADP+ | cytosol | 1.1.1.100, 2.3.1.-, 2.3.1.85 | Psychrobacter_glaciei_S2_bc02__testmultiplegenomes.RAST.CDS.2748 | -
3HAD60: 3-hydroxyacyl-[acyl-carrier-protein] dehydratase (n-C6:0) | (R)-3-Hydroxyhexanoyl-[acyl-carrier protein] → H2O + trans-Hex-2-enoyl-[acyl-carrier protein] | cytosol | 2.3.1.-, 2.3.1.85, 2.3.1.86 | Psychrobacter_glaciei_S2_bc02__testmultiplegenomes.RAST.CDS.1113 or Psychrobacter_glaciei_S2_bc02__testmultiplegenomes.RAST.CDS.1112 | -
EAR60x: enoyl-[acyl-carrier-protein] reductase (NADH) (n-C6:0) | H+ + NADH + trans-Hex-2-enoyl-[acyl-carrier protein] → Hexanoyl-ACP (n-C6:0ACP) + NAD+ | cytosol | 2.3.1.- | Psychrobacter_glaciei_S2_bc02__testmultiplegenomes.RAST.CDS.619 | -
3OAS80: 3-oxoacyl-[acyl-carrier-protein] synthase (n-C8:0) | H+ + Hexanoyl-ACP (n-C6:0ACP) + Malonyl-[acyl-carrier protein] → 3-Oxooctanoyl-[acyl-carrier protein] + acyl carrier protein + CO2 | cytosol | 2.3.1.86 | Psychrobacter_glaciei_S2_bc02__testmultiplegenomes.RAST.CDS.1596 or (Psychrobacter_glaciei_S2_bc02__testmultiplegenomes.RAST.CDS.1693 or Psychrobacter_glaciei_S2_bc02__testmultiplegenomes.RAST.CDS.1694) | -
3OAR80: 3-oxoacyl-[acyl-carrier-protein] reductase (n-C8:0) | 3-Oxooctanoyl-[acyl-carrier protein] + H+ + NADPH ⇌ (R)-3-Hydroxyoctanoyl-[acyl-carrier protein] + NADP+ | cytosol | 1.1.1.100, 2.3.1.-, 2.3.1.85 | Psychrobacter_glaciei_S2_bc02__testmultiplegenomes.RAST.CDS.2748 | -
3HAD80: 3-hydroxyacyl-[acyl-carrier-protein] dehydratase (n-C8:0) | (R)-3-Hydroxyoctanoyl-[acyl-carrier protein] → H2O + trans-Oct-2-enoyl-[acyl-carrier protein] | cytosol | 2.3.1.-, 2.3.1.85, 2.3.1.86 | Psychrobacter_glaciei_S2_bc02__testmultiplegenomes.RAST.CDS.1112 or Psychrobacter_glaciei_S2_bc02__testmultiplegenomes.RAST.CDS.1113 | -
EAR80x: enoyl-[acyl-carrier-protein] reductase (NADH) (n-C8:0) | H+ + NADH + trans-Oct-2-enoyl-[acyl-carrier protein] → NAD+ + Octanoyl-ACP (n-C8:0ACP) | cytosol | 2.3.1.- | Psychrobacter_glaciei_S2_bc02__testmultiplegenomes.RAST.CDS.619 | -
3OAS100: 3-oxoacyl-[acyl-carrier-protein] synthase (n-C10:0) | H+ + Malonyl-[acyl-carrier protein] + Octanoyl-ACP (n-C8:0ACP) → 3-Oxodecanoyl-[acyl-carrier protein] + acyl carrier protein + CO2 | cytosol | 2.3.1.86 | Psychrobacter_glaciei_S2_bc02__testmultiplegenomes.RAST.CDS.1596 or (Psychrobacter_glaciei_S2_bc02__testmultiplegenomes.RAST.CDS.1694 or Psychrobacter_glaciei_S2_bc02__testmultiplegenomes.RAST.CDS.1693) | -
3OAR100: 3-oxoacyl-[acyl-carrier-protein] reductase (n-C10:0) | 3-Oxodecanoyl-[acyl-carrier protein] + H+ + NADPH ⇌ (R)-3-Hydroxydecanoyl-[acyl-carrier protein] + NADP+ | cytosol | 1.1.1.100, 2.3.1.-, 2.3.1.85 | Psychrobacter_glaciei_S2_bc02__testmultiplegenomes.RAST.CDS.2748 | -